Fatty acid biosynthesis in Nocardia tenerifensis

Class: Lipid metabolism. Proteins placed by automatic annotation (unreviewed entries).

Member: beta-ketoacyl-[acyl-carrier-protein] synthase III (EC 2.3.1.180). Genes: fabH (DFR70_104225, A0A318K0Y9)
  malonyl-[ACP] + acetyl-CoA + H(+) = 3-oxobutanoyl-[ACP] + CO2 + CoA [RHEA:12080]
Other members. Genes: acpP (DFR70_11786, A0A318JRV2), DFR70_1209 (A0A318JSW6), DFR70_109112 (A0A318JV77), DFR70_1011211 (A0A318KD45)
